MapMan bin: Cytoskeleton organisation > microfilament network > actin polymerisation > Arp2/3 actin polymerization initiation complex > component ArpC3
Species: Lolium perenne
Database: MapMan bin assignment (PLAZA 5.0)
Identifier: 20.2.2.1.5
Parent bin: Cytoskeleton organisation > microfilament network > actin polymerisation > Arp2/3 actin polymerization initiation complex

Genes assigned to this bin (1):
- V3.Lp_chr6_0G7594
